Pyrimidine metabolism in unclassified Negativibacillus (metagenomic species pangenome msp_1902)
Subsystem of Gut microbiome atlas model msp_1902, a genome-scale metabolic model of unclassified Negativibacillus (metagenomic species pangenome msp_1902). It holds 25 reactions.
The model file names no subsystems; reactions are grouped by the subsystem or pathway that their identifiers have in BiGG, VMH, KEGG or MetaCyc, so a group may be only a fragment of its pathway.

1. ATP:CMP phosphotransferase (rxn00364), EC 2.7.4.14
   ATP + CMP <=> ADP + CDP  (cytosol)

2. ATP:cytidine 5'-phosphotransferase (rxn00365), EC 2.7.1.48
   ATP + Cytidine => ADP + CMP  (cytosol)

3. UTP:cytidine 5'-phosphotransferase (rxn00368), EC 2.7.1.48
   UTP + Cytidine => UDP + CMP  (cytosol)

4. GTP:cytidine 5'-phosphotransferase (rxn00369), EC 2.7.1.48
   GTP + Cytidine => GDP + CMP  (cytosol)

5. UTP:ammonia ligase(ADP-forming) (rxn00412), EC 6.3.4.2
   H2O + ATP + L-Glutamine + UTP => ADP + Phosphate + L-Glutamate + CTP + 2 H+  (cytosol)

6. ITP:cytidine 5'-phosphotransferase (rxn00707), EC 2.7.1.48
   ITP + Cytidine => CMP + IDP  (cytosol)

7. ATP:uridine 5'-phosphotransferase (rxn00709), EC 2.7.1.48
   ATP + Uridine => ADP + UMP  (cytosol)

8. ATP:nucleoside-phosphate phosphotransferase (rxn00119), EC 2.7.4.4, 2.7.4.14, 2.7.4.22, 2.7.4.-
   ATP + UMP <=> ADP + UDP  (cytosol)

9. UTP:uridine 5'-phosphotransferase (rxn00712), EC 2.7.1.48
   UTP + Uridine => UDP + UMP  (cytosol)

10. GTP:uridine 5'-phosphotransferase (rxn00713), EC 2.7.1.48
   GTP + Uridine => GDP + UMP  (cytosol)

11. ITP:uridine 5'-phosphotransferase (rxn00715), EC 2.7.1.48
   ITP + Uridine => IDP + UMP  (cytosol)

12. Thymidine:orthophosphate deoxyribosyltransferase (rxn01146), EC 2.4.2.4
   Phosphate + H+ + Thymidine <=> Thymine + deoxyribose-1-phosphate  (cytosol)

13. deoxyuridine:orthophosphate 2-deoxy-D-ribosyltransferase (rxn01799), EC 2.4.2.1, 2.4.2.4, 2.4.2.23, 2.4.2.2
   Phosphate + H+ + Deoxyuridine <=> Uracil + deoxyribose-1-phosphate  (cytosol)

14. UMP:pyrophosphate phosphoribosyltransferase (rxn00711), EC 2.4.2.9
   Uracil + PRPP => PPi + UMP  (cytosol)

15. Uridine:orthophosphate ribosyltransferase (rxn01366), EC 2.4.2.2, 2.4.2.3
   Phosphate + H+ + Uridine <=> Uracil + Ribose 1-phosphate  (cytosol)

16. Cytidine:orthophosphate alpha-D-ribosyltransferase (rxn01648), EC 2.4.2.2
   Phosphate + H+ + Cytidine <=> Cytosine + Ribose 1-phosphate  (cytosol)

17. (S)-Dihydroorotate:(acceptor) oxidoreductase (rxn01361), EC 1.3.1.14, 1.3.99.11, 1.3.3.2
   NADH + H+ + Orotate => NAD + S-Dihydroorotate  (cytosol)

18. dGTP:uridine 5'-phosphotransferase (rxn01370), EC 2.7.1.48
   dGTP + Uridine => UMP + dGDP  (cytosol)

19. dGTP:cytidine 5'-phosphotransferase (rxn01510), EC 2.7.1.48
   dGTP + Cytidine => CMP + dGDP  (cytosol)

20. ATP:dTMP phosphotransferase (rxn01513), EC 2.7.4.12, 2.7.4.9
   ATP + dTMP <=> ADP + dTDP  (cytosol)

21. ATP:deoxyuridine 5'-phosphotransferase (rxn01518), EC 2.7.1.21
   ATP + Deoxyuridine => ADP + dUMP  (cytosol)

22. Ribonucleotide reductase: UTP (rxn05236), EC 1.17.4.2
   UTP + trdrd => H2O + dUTP + trdox  (cytosol)

23. dUTP nucleotidohydrolase (rxn01519), EC 3.6.1.19, 3.6.1.23
   H2O + dUTP => PPi + dUMP  (cytosol)

24. dUTP:uridine 5'-phosphotransferase (rxn01679), EC 2.7.1.48
   Uridine + dUTP => UMP + dUDP  (cytosol)

25. dUTP:cytidine 5'-phosphotransferase (rxn01706), EC 2.7.1.48
   dUTP + Cytidine => CMP + dUDP  (cytosol)